MapMan bin: Secondary metabolism > phenolics > flavonoid biosynthesis
Species: Secale cereale
Database: MapMan bin assignment (PLAZA 5.0)
Identifier: 9.2.2
Parent bin: Secondary metabolism > phenolics
Child terms with annotated genes: Secondary metabolism > phenolics > flavonoid biosynthesis > polyketide/acetate pathway (10); Secondary metabolism > phenolics > flavonoid biosynthesis > anthocyanidins (7); Secondary metabolism > phenolics > flavonoid biosynthesis > chalcones (14); Secondary metabolism > phenolics > flavonoid biosynthesis > flavanones (2); Secondary metabolism > phenolics > flavonoid biosynthesis > flavones (4); Secondary metabolism > phenolics > flavonoid biosynthesis > dihydroflavonols (5); Secondary metabolism > phenolics > flavonoid biosynthesis > flavonols (6); Secondary metabolism > phenolics > flavonoid biosynthesis > flavonol glycosides (13); Secondary metabolism > phenolics > flavonoid biosynthesis > aurones (12); Secondary metabolism > phenolics > flavonoid biosynthesis > isoflavonoids (2)

Secondary metabolism > phenolics > flavonoid biosynthesis > polyketide/acetate pathway (10):
- GWHGASIY017016
- GWHGASIY037499
- GWHGASIY005128
- GWHGASIY034097
- GWHGASIY034504
- GWHGASIY037287
- GWHGASIY015973
- GWHGASIY002029
- GWHGASIY005856
- GWHGASIY034092

Secondary metabolism > phenolics > flavonoid biosynthesis > anthocyanidins (7):
- GWHGASIY023959
- GWHGASIY036861
- GWHGASIY023962
- GWHGASIY012111
- GWHGASIY015311
- GWHGASIY038432
- GWHGASIY005318

Secondary metabolism > phenolics > flavonoid biosynthesis > chalcones (14):
- GWHGASIY023544
- GWHGASIY023556
- GWHGASIY041781
- GWHGASIY034998
- GWHGASIY000252
- GWHGASIY041782
- GWHGASIY012114
- GWHGASIY023546
- GWHGASIY034643
- GWHGASIY041690
- GWHGASIY041691
- GWHGASIY041689
- GWHGASIY000256
- GWHGASIY015601

Secondary metabolism > phenolics > flavonoid biosynthesis > flavanones (2):
GWHGASIY029507, GWHGASIY029510

Secondary metabolism > phenolics > flavonoid biosynthesis > flavones (4):
GWHGASIY003161, GWHGASIY003162, GWHGASIY010131, GWHGASIY010132

Secondary metabolism > phenolics > flavonoid biosynthesis > dihydroflavonols (5):
GWHGASIY023755, GWHGASIY012115, GWHGASIY012116, GWHGASIY023757, GWHGASIY040838

Secondary metabolism > phenolics > flavonoid biosynthesis > flavonols (6):
GWHGASIY030505, GWHGASIY033463, GWHGASIY033464, GWHGASIY033478, GWHGASIY033479, GWHGASIY035225

Secondary metabolism > phenolics > flavonoid biosynthesis > flavonol glycosides (13):
GWHGASIY000152 GWHGASIY020613 GWHGASIY000154 GWHGASIY036176 GWHGASIY036188 GWHGASIY011452 GWHGASIY021175 GWHGASIY033272 GWHGASIY000151 GWHGASIY043756 GWHGASIY000155 GWHGASIY007235 GWHGASIY013542

Secondary metabolism > phenolics > flavonoid biosynthesis > aurones (12):
- GWHGASIY023222
- GWHGASIY040654
- GWHGASIY016243
- GWHGASIY030362
- GWHGASIY010705
- GWHGASIY010701
- GWHGASIY030465
- GWHGASIY018380
- GWHGASIY010697
- GWHGASIY018421
- GWHGASIY030361
- GWHGASIY030466

Secondary metabolism > phenolics > flavonoid biosynthesis > isoflavonoids (2):
GWHGASIY040444, GWHGASIY040445
